Organism: Batrachochytrium dendrobatidis JAM81. Proteins placed by automatic annotation (unreviewed entries).

Member: 2-methoxy-6-polyprenyl-1,4-benzoquinol methylase (EC 2.1.1.201). Genes: COQ5 (BATDEDRAFT_13717, F4PB05)
  a 2-methoxy-6-(all-trans-polyprenyl)benzene-1,4-diol + S-adenosyl-L-methionine = a 5-methoxy-2-methyl-3-(all-trans-polyprenyl)benzene-1,4-diol + S-adenosyl-L-homocysteine + H(+) [RHEA:28286]
Member: 3-demethylubiquinol 3-O-methyltransferase (EC 2.1.1.64); polyprenyldihydroxybenzoate methyltransferase (EC 2.1.1.114). Genes: COQ3 (BATDEDRAFT_9853, F4NYX5)
  a 3-demethylubiquinol + S-adenosyl-L-methionine = a ubiquinol + S-adenosyl-L-homocysteine + H(+) [RHEA:44380]
  a 3-demethylubiquinone + S-adenosyl-L-methionine = a ubiquinone + S-adenosyl-L-homocysteine [RHEA:81215]
  a 3,4-dihydroxy-5-(all-trans-polyprenyl)benzoate + S-adenosyl-L-methionine = a 4-hydroxy-3-methoxy-5-(all-trans-polyprenyl)benzoate + S-adenosyl-L-homocysteine + H(+) [RHEA:44452]
Member: 3-demethoxyubiquinol 3-hydroxylase (EC 1.14.99.60). Genes: COQ7 (BATDEDRAFT_89113, F4P407)
  a 5-methoxy-2-methyl-3-(all-trans-polyprenyl)benzene-1,4-diol + AH2 + O2 = a 3-demethylubiquinol + A + H2O [RHEA:50908]
Member: 4-hydroxy-3-polyprenylbenzoate 5-hydroxylase (EC 1.14.15.45); 2-methoxy-6-polyprenylphenol 4-hydroxylase (EC 1.14.15.46). Genes: COQ6 (BATDEDRAFT_92621, F4PDV9)
  a 4-hydroxy-3-(all-trans-polyprenyl)benzoate + 2 reduced [2Fe-2S]-[ferredoxin] + O2 + 2 H(+) = a 3,4-dihydroxy-5-(all-trans-polyprenyl)benzoate + 2 oxidized [2Fe-2S]-[ferredoxin] + H2O [RHEA:81195]
  a 2-methoxy-6-(all-trans-polyprenyl)phenol + 2 reduced [2Fe-2S]-[ferredoxin] + O2 + 2 H(+) = a 2-methoxy-6-(all-trans-polyprenyl)benzene-1,4-diol + 2 oxidized [2Fe-2S]-[ferredoxin] + H2O [RHEA:81183]
Other members. Genes: BATDEDRAFT_7910 (F4NUF9)

Pathway: ubiquinone biosynthesis (cofactor biosynthesis) in Batrachochytrium dendrobatidis JAM81.
